# Arginine and proline metabolism - Tardiphaga robiniae
KEGG pathway trb00330
Organism: Tardiphaga robiniae (Prokaryotes > Bacteria > Alphaproteobacteria > Tardiphaga)
Genes are placed on KEGG's reference pathway by orthology. The organism may not use every step.
Class: Metabolism > Amino acid metabolism

Proline biosynthesis, glutamate => proline (module M00015, complete in this genome)
Step 1: L-Glutamate => L-Glutamyl 5-phosphate. ATP + L-Glutamate <=> ADP + L-Glutamyl 5-phosphate (R00239, EC 2.7.2.11). Catalysed by glutamate 5-kinase: HB776_25345.
Step 2: L-Glutamyl 5-phosphate => L-Glutamate 5-semialdehyde. L-Glutamate 5-semialdehyde + Orthophosphate + NADP+ <=> L-Glutamyl 5-phosphate + NADPH + H+ (R03313, EC 1.2.1.41). Catalysed by glutamate-5-semialdehyde dehydrogenase: HB776_23740.
Step 3: L-Glutamate 5-semialdehyde <=> (S)-1-Pyrroline-5-carboxylate. L-Glutamate 5-semialdehyde <=> (S)-1-Pyrroline-5-carboxylate + H2O (R03314). Non-enzymatic.
Step 4: (S)-1-Pyrroline-5-carboxylate <=> L-Proline. L-Proline + NADP+ <=> (S)-1-Pyrroline-5-carboxylate + NADPH + H+ (R01251, EC 1.5.1.2). Catalysed by pyrroline-5-carboxylate reductase: HB776_29985.

Polyamine biosynthesis, arginine => ornithine => putrescine (module M00134, complete in this genome)
Step 1: L-Arginine => L-Ornithine. L-Arginine + H2O <=> L-Ornithine + Urea (R00551, EC 3.5.3.1). Catalysed by arginase: rocF (HB776_19085).
Step 2: L-Ornithine => Putrescine. L-Ornithine <=> Putrescine + CO2 (R00670, EC 4.1.1.17). Catalysed by ornithine decarboxylase: HB776_06635, HB776_20320.

Proline metabolism (module M00972, partly present)
Step 1: L-Ornithine <=> L-Glutamate 5-semialdehyde. L-Ornithine + 2-Oxoglutarate <=> L-Glutamate 5-semialdehyde + L-Glutamate (R00667, EC 2.6.1.13). Catalysed by ornithine--oxo-acid transaminase: hpnO (HB776_13725).
Step 2: L-Glutamate 5-semialdehyde <=> (S)-1-Pyrroline-5-carboxylate. L-Glutamate 5-semialdehyde <=> (S)-1-Pyrroline-5-carboxylate + H2O (R03314). Non-enzymatic.
Step 3: (S)-1-Pyrroline-5-carboxylate <=> L-Proline. L-Proline + NAD+ <=> (S)-1-Pyrroline-5-carboxylate + NADH + H+ (R01248, EC 1.5.1.2). Catalysed by pyrroline-5-carboxylate reductase: HB776_29985. Alternatively: Reaction R01251 (HB776_29985), as in step 4 of module M00015.
Step 4: L-Proline => (S)-1-Pyrroline-5-carboxylate. Reaction R01253. No gene is listed for this step.

GABA biosynthesis, eukaryotes, putrescine => GABA (module M00135, partly present)
Step 1: Putrescine => N-Acetylputrescine. Reaction R01156. No gene is listed for this step.
Step 2: N-Acetylputrescine => N4-Acetylaminobutanal. N-Acetylputrescine + H2O + Oxygen <=> N4-Acetylaminobutanal + Ammonia + Hydrogen peroxide (R04025, EC 1.4.3.4). Catalysed by monoamine oxidase: HB776_25255.
Step 3: N4-Acetylaminobutanal => 4-Acetamidobutanoate. N4-Acetylaminobutanal + NAD+ + H2O <=> 4-Acetamidobutanoate + NADH + H+ (R05050, EC 1.2.1.3). Catalysed by aldehyde dehydrogenase (NAD+): HB776_03865, HB776_00915.
Step 4: 4-Acetamidobutanoate => 4-Aminobutanoate. Reaction R01987. No gene is listed for this step.

Further reactions
  4-Guanidinobutanamide => 4-Guanidinobutanoate. 4-Guanidinobutanamide + H2O <=> 4-Guanidinobutanoate + Ammonia (R03180, EC 3.5.1.4). Catalysed by amidase: HB776_09770, HB776_01575, HB776_07445, HB776_07500, HB776_17880, HB776_18095, HB776_18740, HB776_27860, HB776_28315.
  4-Aminobutyraldehyde => 4-Aminobutanoate. 4-Aminobutyraldehyde + NADP+ + H2O <=> 4-Aminobutanoate + NADPH + H+ (R01986, EC 1.2.1.3). Catalysed by aldehyde dehydrogenase (NAD+): HB776_03865, HB776_00915.
  4-Aminobutyraldehyde => 4-Aminobutanoate. 4-Aminobutyraldehyde + NAD+ + H2O <=> 4-Aminobutanoate + NADH + H+ (R02549, EC 1.2.1.3). Catalysed by aldehyde dehydrogenase (NAD+): HB776_03865, HB776_00915.
  Putrescine => 4-Aminobutyraldehyde. Putrescine + Pyruvate <=> 4-Aminobutyraldehyde + L-Alanine (R08714, EC 2.6.1.113). Catalysed by putrescine---pyruvate transaminase: HB776_22070.
  Creatinine <=> Creatine. Creatinine + H2O <=> Creatine (R01884, EC 3.5.2.10). Catalysed by creatinine amidohydrolase: HB776_26935.
  Creatinine => N-Methylhydantoin. Creatinine + H2O <=> N-Methylhydantoin + Ammonia (R02922, EC 3.5.4.21). Catalysed by cytosine/creatinine deaminase: HB776_15305, HB776_27855.
  N-Methylhydantoin <=> N-Carbamoylsarcosine. ATP + N-Methylhydantoin + 2 H2O <=> ADP + Orthophosphate + N-Carbamoylsarcosine (R03187, EC 3.5.2.14). Catalysed by N-methylhydantoinase A: HB776_09680, HB776_18660; N-methylhydantoinase B: HB776_09675, HB776_18655.
  L-1-Pyrroline-3-hydroxy-5-carboxylate => Hydroxyproline. Hydroxyproline + NAD+ <=> L-1-Pyrroline-3-hydroxy-5-carboxylate + NADH + H+ (R03291, EC 1.5.1.2). Catalysed by pyrroline-5-carboxylate reductase: HB776_29985.
  L-1-Pyrroline-3-hydroxy-5-carboxylate => Hydroxyproline. Hydroxyproline + NADP+ <=> L-1-Pyrroline-3-hydroxy-5-carboxylate + NADPH + H+ (R03293, EC 1.5.1.2). Catalysed by pyrroline-5-carboxylate reductase: HB776_29985.
  L-erythro-4-Hydroxyglutamate => (4R)-4-Hydroxy-2-oxoglutarate. L-erythro-4-Hydroxyglutamate + 2-Oxoglutarate <=> (4R)-4-Hydroxy-2-oxoglutarate + L-Glutamate (R05052, EC 2.6.1.1). Catalysed by aspartate aminotransferase: HB776_30245.
  L-erythro-4-Hydroxyglutamate => (4R)-4-Hydroxy-2-oxoglutarate. D-Aspartate + (4R)-4-Hydroxy-2-oxoglutarate <=> Oxaloacetate + L-erythro-4-Hydroxyglutamate (R05053, EC 2.6.1.21). Catalysed by D-alanine transaminase: HB776_07975.
  Peptide => L-Proline. Peptide + H2O <=> L-Proline + Peptide (R00135, EC 3.4.11.5). Catalysed by proline iminopeptidase: pip (HB776_01530).

Modules complete in this genome
  Polyamine biosynthesis, arginine => ornithine => putrescine (M00134)
  Proline biosynthesis, glutamate => proline (M00015)
